Pathway: alpha-Linolenic acid metabolism - Acaryochloris sp. 'Moss Beach'
KEGG pathway acam00592
Organism: Acaryochloris sp. 'Moss Beach' (Prokaryotes > Bacteria > Cyanobacteriota > Acaryochloris)
Derived from the reference map by orthology, which does not show that the pathway is active here.
Class: Metabolism > Lipid metabolism

## Reactions
* 3-Oxo-OPC8-CoA => OPC6-CoA. OPC6-CoA + Acetyl-CoA <=> CoA + 3-Oxo-OPC8-CoA (R07891, EC 2.3.1.16). Catalysed by acetyl-CoA acyltransferase: HRE53_28695.
* 3-Oxo-OPC6-CoA => OPC4-CoA. OPC4-CoA + Acetyl-CoA <=> CoA + 3-Oxo-OPC6-CoA (R07895, EC 2.3.1.16). Catalysed by acetyl-CoA acyltransferase: HRE53_28695.
* 3-Oxo-OPC4-CoA => (+)-7-Isojasmonic acid CoA. (+)-7-Isojasmonic acid CoA + Acetyl-CoA <=> CoA + 3-Oxo-OPC4-CoA (R07899, EC 2.3.1.16). Catalysed by acetyl-CoA acyltransferase: HRE53_28695.
